One subsystem of phaeogem Undaria pinnatifida, a genome-scale metabolic model of Undaria pinnatifida: 3 reactions and 5 genes.

- urate + dioxygen + H2O => (S)-5-hydroxyisourate + hydrogen peroxide in the cytosol. Urate:oxygen oxidoreductase, encoded by (UNPIN3304CG0010 and UNPIN0076CG0030 and UNPIN2313CG0020) or (UNPIN0556CG0030).
- (S)-5-hydroxyisourate + H2O => (S)-2-oxo-4-hydroxy-4-carboxy-5-ureidoimidazoline + H+ in the cytosol. 5-Hydroxyisourate amidohydrolase, encoded by UNPIN0754CG0050.
- H+ + (S)-2-oxo-4-hydroxy-4-carboxy-5-ureidoimidazoline => (S)-(+)-allantoin + CO2 in the cytosol. rxn04456, encoded by UNPIN0754CG0050.

Genes: UNPIN0754CG0050, UNPIN3304CG0010, UNPIN0076CG0030, UNPIN2313CG0020, UNPIN0556CG0030

Subsystem: urate conversion to allantoin I